RNA processing > pre-RNA splicing > U2-type-intron-specific major spliceosome > U1/U2/U4/U5-associated Sm accessory ribonucleoprotein complex > component Sm-B
Glycine max, MapMan bin assignment (MapMan store resource 533)

Identifier: 16.1.1.6.1
Parent bin: RNA processing > pre-RNA splicing > U2-type-intron-specific major spliceosome > U1/U2/U4/U5-associated Sm accessory ribonucleoprotein complex

Genes assigned to this bin (2):
- LOC100780500 (small nuclear ribonucleoprotein-associated protein B)
- LOC100786807 (small nuclear ribonucleoprotein-associated protein B)
